Peptidoglycan biosynthesis in Micromonospora globispora

Class: Cell wall biogenesis. Proteins placed by automatic annotation (unreviewed entries).

Member: D-alanine--D-alanine ligase (EC 6.3.2.4). Genes: ddl (DLJ46_21385, A0A317JY04), ddl (DLJ46_01105, A0A317KI78)
  2 D-alanine + ATP = D-alanyl-D-alanine + ADP + phosphate + H(+) [RHEA:11224]
Member: UDP-N-acetylmuramate dehydrogenase (EC 1.3.1.98). Genes: murB (DLJ46_07385, A0A317KBA0)
  UDP-N-acetyl-alpha-D-muramate + NADP(+) = UDP-N-acetyl-3-O-(1-carboxyvinyl)-alpha-D-glucosamine + NADPH + H(+) [RHEA:12248]
Member: UDP-N-acetylglucosamine 1-carboxyvinyltransferase (EC 2.5.1.7). Genes: murA (DLJ46_24290, A0A317JXQ6), murA (DLJ46_12795, A0A317K6I3)
  phosphoenolpyruvate + UDP-N-acetyl-alpha-D-glucosamine = UDP-N-acetyl-3-O-(1-carboxyvinyl)-alpha-D-glucosamine + phosphate [RHEA:18681]
Member: UDP-N-acetylmuramate--L-alanine ligase (EC 6.3.2.8). Genes: murC (DLJ46_05060, A0A317KI85)
  UDP-N-acetyl-alpha-D-muramate + L-alanine + ATP = UDP-N-acetyl-alpha-D-muramoyl-L-alanine + ADP + phosphate + H(+) [RHEA:23372]
Member: UDP-N-acetylmuramoyl-L-alanyl-D-glutamate--2,6-diaminopimelate ligase (EC 6.3.2.13). Genes: murE (DLJ46_05035, A0A317KEI6)
  UDP-N-acetyl-alpha-D-muramoyl-L-alanyl-D-glutamate + meso-2,6-diaminopimelate + ATP = UDP-N-acetyl-alpha-D-muramoyl-L-alanyl-gamma-D-glutamyl-meso-2,6-diaminopimelate + ADP + phosphate + H(+) [RHEA:23676]
Member: UDP-N-acetylmuramoyl-tripeptide--D-alanyl-D-alanine ligase (EC 6.3.2.10). Genes: murF (DLJ46_05040, A0A317KD90)
  D-alanyl-D-alanine + UDP-N-acetyl-alpha-D-muramoyl-L-alanyl-gamma-D-glutamyl-meso-2,6-diaminopimelate + ATP = UDP-N-acetyl-alpha-D-muramoyl-L-alanyl-gamma-D-glutamyl-meso-2,6-diaminopimeloyl-D-alanyl-D-alanine + ADP + phosphate + H(+) [RHEA:28374]
Member: phospho-N-acetylmuramoyl-pentapeptide-transferase (EC 2.7.8.13). Genes: mraY (DLJ46_27115, A0A317JV42), mraY (DLJ46_05045, A0A317KDZ2)
  UDP-N-acetyl-alpha-D-muramoyl-L-alanyl-gamma-D-glutamyl-meso-2,6-diaminopimeloyl-D-alanyl-D-alanine + di-trans,octa-cis-undecaprenyl phosphate = di-trans,octa-cis-undecaprenyl diphospho-N-acetyl-alpha-D-muramoyl-L-alanyl-D-glutamyl-meso-2,6-diaminopimeloyl-D-alanyl-D-alanine + UMP [RHEA:28386]
Member: undecaprenyldiphospho-muramoylpentapeptide beta-N-acetylglucosaminyltransferase (EC 2.4.1.227). Genes: murG (DLJ46_05055, A0A317KGA9)
  di-trans,octa-cis-undecaprenyl diphospho-N-acetyl-alpha-D-muramoyl-L-alanyl-D-glutamyl-meso-2,6-diaminopimeloyl-D-alanyl-D-alanine + UDP-N-acetyl-alpha-D-glucosamine = di-trans,octa-cis-undecaprenyl diphospho-[N-acetyl-alpha-D-glucosaminyl-(1->4)]-N-acetyl-alpha-D-muramoyl-L-alanyl-D-glutamyl-meso-2,6-diaminopimeloyl-D-alanyl-D-alanine + UDP + H(+) [RHEA:31227]
Member: lipid II isoglutaminyl synthase (glutamine-hydrolyzing) (EC 6.3.5.13); glutaminase (EC 3.5.1.2). Genes: gatD (DLJ46_21545, A0A317JXE1)
  beta-D-GlcNAc-(1->4)-Mur2Ac(oyl-L-Ala-gamma-D-Glu-L-Lys-D-Ala-D-Ala)-di-trans,octa-cis-undecaprenyl diphosphate + L-glutamine + ATP + H2O = beta-D-GlcNAc-(1->4)-Mur2Ac(oyl-L-Ala-D-isoglutaminyl-L-Lys-D-Ala-D-Ala)-di-trans,octa-cis-undecaprenyl diphosphate + L-glutamate + ADP + phosphate + H(+) [RHEA:57928]
  L-glutamine + H2O = L-glutamate + NH4(+) [RHEA:15889]
Member: lipid II isoglutaminyl synthase (glutamine-hydrolyzing) (EC 6.3.5.13). Genes: murT (DLJ46_21550, A0A317JXD5)
  beta-D-GlcNAc-(1->4)-Mur2Ac(oyl-L-Ala-gamma-D-Glu-L-Lys-D-Ala-D-Ala)-di-trans,octa-cis-undecaprenyl diphosphate + L-glutamine + ATP + H2O = beta-D-GlcNAc-(1->4)-Mur2Ac(oyl-L-Ala-D-isoglutaminyl-L-Lys-D-Ala-D-Ala)-di-trans,octa-cis-undecaprenyl diphosphate + L-glutamate + ADP + phosphate + H(+) [RHEA:57928]
  beta-D-GlcNAc-(1->4)-Mur2Ac(oyl-L-Ala-gamma-D-Glu-L-Lys-D-Ala-D-Ala)-di-trans,octa-cis-undecaprenyl diphosphate + ATP = beta-D-GlcNAc-(1->4)-Mur2Ac(oyl-L-Ala-gamma-D-O-P-Glu-L-Lys-D-Ala-D-Ala)-di-trans,octa-cis-undecaprenyl diphosphate + ADP [RHEA:59488]
  beta-D-GlcNAc-(1->4)-Mur2Ac(oyl-L-Ala-gamma-D-O-P-Glu-L-Lys-D-Ala-D-Ala)-di-trans,octa-cis-undecaprenyl diphosphate + NH4(+) = beta-D-GlcNAc-(1->4)-Mur2Ac(oyl-L-Ala-D-isoglutaminyl-L-Lys-D-Ala-D-Ala)-di-trans,octa-cis-undecaprenyl diphosphate + phosphate + H(+) [RHEA:57932]
Member: UDP-N-acetyl-alpha-D-muramoyl-L-alanyl-L-glutamate epimerase (EC 5.1.1.23). Genes: murL (DLJ46_23860, A0A317JVL8)
  UDP-N-acetyl-alpha-D-muramoyl-L-alanyl-L-glutamate + ATP + H2O = UDP-N-acetyl-alpha-D-muramoyl-L-alanyl-D-glutamate + AMP + diphosphate + H(+) [RHEA:58812]
Member: UDP-N-acetylmuramoyl-L-alanine--L-glutamate ligase (EC 6.3.2.53). Genes: murD2 (DLJ46_23865, A0A317JVP2)
  UDP-N-acetyl-alpha-D-muramoyl-L-alanine + L-glutamate + ATP = UDP-N-acetyl-alpha-D-muramoyl-L-alanyl-L-glutamate + ADP + phosphate + H(+) [RHEA:58816]
Other members. Genes: DLJ46_29680 (A0A317JT47), DLJ46_25880 (A0A317JY49), DLJ46_21595 (A0A317JYD0), DLJ46_13020 (A0A317K510), DLJ46_05330 (A0A317KFX0), DLJ46_01800 (A0A317KHZ8), DLJ46_01805 (A0A317KIC0)
